# Chlorocyclohexane and chlorobenzene degradation - Melaminivora jejuensis
KEGG pathway mje00361
Organism: Melaminivora jejuensis (Prokaryotes > Bacteria > Betaproteobacteria > Melaminivora)
The steps and any description are KEGG's general ones. This genome's genes are matched to them by orthology.
Class: Metabolism > Xenobiotics biodegradation and metabolism

Benzene degradation, benzene => catechol (module M00548, complete in this genome):
1. Benzene => Phenol. Benzene + Oxygen + NADH + H+ <=> Phenol + NAD+ + H2O (R10042, EC 1.14.13.244). Catalysed by phenol/toluene 2-monooxygenase (NADH) P3/A3: LVC68_00965; phenol/toluene 2-monooxygenase (NADH) P1/A1: LVC68_00955; phenol/toluene 2-monooxygenase (NADH) P2/A2: LVC68_00960; phenol/toluene 2-monooxygenase (NADH) P4/A4: LVC68_00970; phenol/toluene 2-monooxygenase (NADH) P5/A5: LVC68_00975; phenol/toluene 2-monooxygenase (NADH) P0/A0: LVC68_00950.
2. Phenol => Catechol. Phenol + Oxygen + NADH + H+ <=> Catechol + NAD+ + H2O (R10043, EC 1.14.13.244). Catalysed by phenol/toluene 2-monooxygenase (NADH) P3/A3: LVC68_00965; phenol/toluene 2-monooxygenase (NADH) P1/A1: LVC68_00955; phenol/toluene 2-monooxygenase (NADH) P2/A2: LVC68_00960; phenol/toluene 2-monooxygenase (NADH) P4/A4: LVC68_00970; phenol/toluene 2-monooxygenase (NADH) P5/A5: LVC68_00975; phenol/toluene 2-monooxygenase (NADH) P0/A0: LVC68_00950.

Further reactions:
  2,5-Dichloro-carboxymethylenebut-2-en-4-olide => 2,5-Dichloro-4-oxohex-2-enedioate. 2,5-Dichloro-carboxymethylenebut-2-en-4-olide + H2O <=> 2,5-Dichloro-4-oxohex-2-enedioate (R06835, EC 3.1.1.45). Catalysed by carboxymethylenebutenolidase: LVC68_01180, LVC68_05655.
  cis-2-Chloro-4-carboxymethylenebut-2-en-1,4-olide => 2-Chloromaleylacetate. cis-2-Chloro-4-carboxymethylenebut-2-en-1,4-olide + H2O <=> 2-Chloromaleylacetate (R05511, EC 3.1.1.45). Catalysed by carboxymethylenebutenolidase: LVC68_01180, LVC68_05655.
  trans-4-Carboxymethylenebut-2-en-4-olide => 2-Maleylacetate. trans-4-Carboxymethylenebut-2-en-4-olide + H2O <=> 2-Maleylacetate (R06838, EC 3.1.1.45). Catalysed by carboxymethylenebutenolidase: LVC68_01180, LVC68_05655.
  cis-4-Carboxymethylenebut-2-en-4-olide => 2-Maleylacetate. cis-4-Carboxymethylenebut-2-en-4-olide + H2O <=> 2-Maleylacetate (R03893, EC 3.1.1.45). Catalysed by carboxymethylenebutenolidase: LVC68_01180, LVC68_05655.
  Protoanemonin => cis-Acetylacrylate. Protoanemonin + H2O <=> cis-Acetylacrylate (R05510, EC 3.1.1.45). Catalysed by carboxymethylenebutenolidase: LVC68_01180, LVC68_05655.
  4-Chlorocatechol => 5-Chloro-2-hydroxymuconic semialdehyde. 4-Chlorocatechol + Oxygen <=> 5-Chloro-2-hydroxymuconic semialdehyde (R05406, EC 1.13.11.2). Catalysed by catechol 2,3-dioxygenase: LVC68_00985.
  2,3,5-Trichlorodienelactone => 2,3,5-Trichloromaleylacetate. 2,3,5-Trichlorodienelactone + H2O <=> 2,3,5-Trichloromaleylacetate (R09136, EC 3.1.1.45). Catalysed by carboxymethylenebutenolidase: LVC68_01180, LVC68_05655.

Modules complete in this genome:
  Benzene degradation, benzene => catechol (M00548)
